Sphingolipid metabolism - Companilactobacillus heilongjiangensis
KEGG pathway lhi00600
Organism: Companilactobacillus heilongjiangensis (Prokaryotes > Bacteria > Bacilli > Companilactobacillus)
Projected from a reference pathway through KEGG orthologs, so not all of it need apply to this organism.
Class: Metabolism > Lipid metabolism

Reactions
* Digalactosylceramide => Galactosylceramide. Digalactosylceramide + H2O <=> Galactosylceramide + D-Galactose (R04019, EC 3.2.1.22). Catalysed by alpha-galactosidase: JP39_08690.
* alpha-D-Galactosyl-(1->4)-beta-D-galactosyl-(1->4)-beta-D-glucosyl-(1<->1)-ceramide => Lactosylceramide. alpha-D-Galactosyl-(1->4)-beta-D-galactosyl-(1->4)-beta-D-glucosyl-(1<->1)-ceramide + H2O <=> D-Galactose + Lactosylceramide (R03618, EC 3.2.1.22). Catalysed by alpha-galactosidase: JP39_08690.
